# Protein modification > phosphorylation > protein serine/threonine phosphatase superfamily

Organism: Solanum lycopersicum
Source: MapMan bin assignment (PLAZA 5.0)

Protein modification > phosphorylation > protein serine/threonine phosphatase superfamily > PPP Fe-Zn-dependent phosphatase families (47):
Solyc09g074320.3 LOC101262493 Solyc01g009280.4 LOC101244115 Solyc01g111790.2 Solyc12g099320.2 Solyc04g007100.4 LOC101249929 PP2Ac1 LOC101251680 LOC101260541 LOC101254698 PP2Ac2 LOC101257402 LOC101263042 LOC101246329 LOC101253402 Solyc04g010070.4 LOC101249363 Solyc07g055860.4 LOC101243716 LOC101268637 LOC101257170 LOC101256096 Solyc07g049220.4
LOC101267244 LOC101251957 LOC101250520 LOC101258134 LOC101250942 LOC101260053 LOC101260240 LOC101243899 LOC101252803 LOC101251646 LOC101249463 LOC101258308 Solyc01g060080.4 LOC101244838 LOC101262078 LOC101268818 LOC101259540 Solyc01g060090.1 LOC101253161 LOC101251329 LOC101245881 LOC101257003

Protein modification > phosphorylation > protein serine/threonine phosphatase superfamily > PPM/PP2C Mn/Mg-dependent phosphatase families (78):
- Solyc05g055980.4
- LOC101257585 (probable protein phosphatase 2C 21)
- LOC101258862 (putative protein phosphatase 2C 53)
- LOC101264330 (probable protein phosphatase 2C 47)
- Solyc03g006950.3
- LOC101248792 (probable protein phosphatase 2C 58)
- Solyc08g065670.4
- LOC101267711 (putative protein phosphatase 2C 53)
- LOC101244003 (probable protein phosphatase 2C 24)
- LOC101245104 (probable protein phosphatase 2C 46)
- LOC101257219 (probable protein phosphatase 2C 63)
- Solyc03g006930.3
- Solyc12g096020.3
- LOC101267684 (probable protein phosphatase 2C 60)
- LOC101251048 (probable protein phosphatase 2C 43)
- LOC101258930 (probable protein phosphatase 2C 40)
- LOC101255229 (protein phosphatase 2C 51-like)
- LOC101055603 (Hop-interacting protein THI109)
- Solyc05g009070.4
- LOC101265959 (probable protein phosphatase 2C 34)
- Solyc03g006960.4
- LOC101255686 (probable protein phosphatase 2C 10)
- LOC101258071 (protein phosphatase 2C)
- ABI2 (protein phosphatase 2C ABI2)
- LOC101255118 (protein phosphatase 2C 29)
- LOC101250368 (probable protein phosphatase 2C 76)
- Solyc07g024020.2
- LOC101257069 (probable protein phosphatase 2C 12)
- LOC101256659 (probable protein phosphatase 2C 60)
- Solyc10g078800.3
- Solyc07g024010.2
- LOC101257944 (probable protein phosphatase 2C 47)
- PP2C-2 (protein phosphatase 2C AHG3 homolog)
- Solyc01g087460.3
- LOC101244247 (probable protein phosphatase 2C 60)
- LOC101253040 (probable protein phosphatase 2C 78)
- LOC101263176 (probable protein phosphatase 2C 4)
- LOC101261739 (probable protein phosphatase 2C 47)
- LOC101264664 (probable protein phosphatase 2C 38)
- DIG3 (protein phosphatase 2C)
- Solyc06g065920.4
- Solyc12g010450.3
- Solyc10g085370.3
- LOC101264465 (probable protein phosphatase 2C 5)
- Solyc02g082490.4
- LOC101262839 (probable protein phosphatase 2C 72)
- Solyc03g006940.3
- Pic1 (PP2C protein phosphatase Pic1)
- LOC101248906 (probable protein phosphatase 2C 23)
- LOC101251533 (probable protein phosphatase 2C 38)
- LOC101263409 (probable protein phosphatase 2C 27)
- LOC101260535 (probable protein phosphatase 2C 33)
- LOC101263835 (protein phosphatase 2C 29-like)
- LOC101249794 (protein phosphatase 2C 51-like)
- LOC101244329 (probable protein phosphatase 2C 10)
- LOC101248292 (probable protein phosphatase 2C 33)
- LOC101256968 (probable protein phosphatase 2C 11)
- LOC101264353 (probable protein phosphatase 2C 72)
- LOC101266726 (probable protein phosphatase 2C 49)
- LOC101262828 (probable protein phosphatase 2C 52)
- Solyc08g074230.1
- LOC101254846 (probable protein phosphatase 2C 10)
- LOC101253417 (probable protein phosphatase 2C 40)
- LOC101251345 (probable protein phosphatase 2C 43)
- Solyc05g052980.4
- Solyc06g082700.1
- LOC101259375 (probable protein phosphatase 2C 52)
- Solyc01g107300.4
- LOC101260276 (probable protein phosphatase 2C 6)
- LOC101244427 (probable protein phosphatase 2C 46)
- LOC101256099 (probable protein phosphatase 2C 25)
- LOC101244964 (probable protein phosphatase 2C)
- LOC101253764 (probable protein phosphatase 2C 59)
- LOC101262662 (probable protein phosphatase 2C 34)
- Solyc09g065650.3
- Solyc10g076320.3
- PP2C-1 (protein phosphatase 2C ABI2 homolog)
- LOC101252501 (probable protein phosphatase 2C 27)

Identifier: 18.4.25
Parent bin: Protein modification > phosphorylation
Child terms with annotated genes: Protein modification > phosphorylation > protein serine/threonine phosphatase superfamily > PPP Fe-Zn-dependent phosphatase families (47); Protein modification > phosphorylation > protein serine/threonine phosphatase superfamily > PPM/PP2C Mn/Mg-dependent phosphatase families (78)
